L-proline degradation into L-glutamate in Parafilimonas terrae

Class: Amino-acid degradation. Proteins placed by automatic annotation (unreviewed entries).

Sub-pathway: L-glutamate from L-proline
Step 2 of 2: L-glutamate gamma-semialdehyde dehydrogenase (EC 1.2.1.88). Genes: SAMN05444277_104279 (A0A1I5V925)
  L-glutamate 5-semialdehyde + NAD(+) + H2O = L-glutamate + NADH + 2 H(+) [RHEA:30235]
